UDP-N-acetyl-alpha-D-glucosamine biosynthesis in Pedococcus badiiscoriae

Class: Nucleotide-sugar biosynthesis. Proteins placed by automatic annotation (unreviewed entries).

Sub-pathway: UDP-N-acetyl-alpha-D-glucosamine from N-acetyl-alpha-D-glucosamine 1-phosphate
Step 1 of 1: UDP-N-acetylglucosamine diphosphorylase (EC 2.7.7.23); glucosamine-1-phosphate N-acetyltransferase (EC 2.3.1.157). Genes: glmU (BJ986_001853, A0A852WPU3)
  N-acetyl-alpha-D-glucosamine 1-phosphate + UTP + H(+) = UDP-N-acetyl-alpha-D-glucosamine + diphosphate [RHEA:13509]
  alpha-D-glucosamine 1-phosphate + acetyl-CoA = N-acetyl-alpha-D-glucosamine 1-phosphate + CoA + H(+) [RHEA:13725]
